A KEGG organism pathway
Organism: Dermatobacter hominis (Prokaryotes > Bacteria > Actinomycetota > Dermatobacter)
Projected from a reference pathway through KEGG orthologs, so not all of it need apply to this organism.

Reaction sequence 1:
1) beta-D-Glucose 6-phosphate => D-Glucono-1,5-lactone 6-phosphate. beta-D-Glucose 6-phosphate + NADP+ <=> D-Glucono-1,5-lactone 6-phosphate + NADPH + H+ (R02736, EC 1.1.1.363, 1.1.1.49). Catalysed by glucose-6-phosphate 1-dehydrogenase: zwf (LH044_00970), zwf (LH044_18695). Alternatively: beta-D-Glucose 6-phosphate + NAD+ <=> D-Glucono-1,5-lactone 6-phosphate + NADH + H+ (R10907, EC 1.1.1.363). Catalysed by glucose-6-phosphate 1-dehydrogenase: zwf.
2) D-Glucono-1,5-lactone 6-phosphate => 6-Phospho-D-gluconate. D-Glucono-1,5-lactone 6-phosphate + H2O <=> 6-Phospho-D-gluconate (R02035, EC 3.1.1.31). Catalysed by 6-phosphogluconolactonase: pgl (LH044_18550).
3) 6-Phospho-D-gluconate => D-Ribulose 5-phosphate. 6-Phospho-D-gluconate + NADP+ <=> D-Ribulose 5-phosphate + CO2 + NADPH + H+ (R01528, EC 1.1.1.44). Catalysed by 6-phosphogluconate dehydrogenase: gnd (LH044_18555). Alternatively: 6-Phospho-D-gluconate + NAD+ <=> D-Ribulose 5-phosphate + CO2 + NADH + H+ (R10221, EC 1.1.1.343). Catalysed by 6-phosphogluconate dehydrogenase: gnd.
4) D-Ribulose 5-phosphate <=> D-Xylulose 5-phosphate (R01529, EC 5.1.3.1). Catalysed by ribulose-phosphate 3-epimerase: rpe (LH044_20320).
5) From the product of step 3: D-Ribulose 5-phosphate <=> D-Ribose 5-phosphate. D-Ribose 5-phosphate <=> D-Ribulose 5-phosphate (R01056, EC 5.3.1.6). Catalysed by ribose 5-phosphate isomerase B: rpiB (LH044_06690).
6) D-Ribose 5-phosphate + D-Xylulose 5-phosphate <=> Sedoheptulose 7-phosphate + D-Glyceraldehyde 3-phosphate. Sedoheptulose 7-phosphate + D-Glyceraldehyde 3-phosphate <=> D-Ribose 5-phosphate + D-Xylulose 5-phosphate (R01641, EC 2.2.1.1). Catalysed by transketolase: tkt (LH044_02495).
7) Sedoheptulose 7-phosphate + D-Glyceraldehyde 3-phosphate <=> D-Erythrose 4-phosphate + D-Fructose 6-phosphate (R08575, EC 2.2.1.2). Catalysed by transaldolase: tal (LH044_02500).
8) D-Erythrose 4-phosphate + D-Xylulose 5-phosphate <=> D-Fructose 6-phosphate + D-Glyceraldehyde 3-phosphate. D-Fructose 6-phosphate + D-Glyceraldehyde 3-phosphate <=> D-Erythrose 4-phosphate + D-Xylulose 5-phosphate (R01067, EC 2.2.1.1). Catalysed by transketolase: tkt.
9) D-Fructose 6-phosphate <=> alpha-D-Glucose 6-phosphate. alpha-D-Glucose 6-phosphate <=> D-Fructose 6-phosphate (R13199, EC 5.3.1.9). Catalysed by glucose-6-phosphate isomerase: pgi (LH044_18560); glucose/mannose-6-phosphate isomerase: LH044_20095.
10) alpha-D-Glucose 6-phosphate <=> beta-D-Glucose 6-phosphate (R02739, EC 5.3.1.9). Catalysed by glucose-6-phosphate isomerase: pgi; glucose/mannose-6-phosphate isomerase: LH044_20095.

Further reactions:
D-Fructose 6-phosphate => D-Fructose 1,6-bisphosphate. ATP + D-Fructose 6-phosphate <=> ADP + D-Fructose 1,6-bisphosphate (R00756, EC 2.7.1.11). Catalysed by ATP-dependent phosphofructokinase / diphosphate-dependent phosphofructokinase: LH044_00055.
D-Fructose 1,6-bisphosphate <=> D-Glyceraldehyde 3-phosphate. D-Fructose 1,6-bisphosphate <=> Glycerone phosphate + D-Glyceraldehyde 3-phosphate (R01068, EC 4.1.2.13). Catalysed by fructose-bisphosphate aldolase, class I: LH044_01590.
D-Ribose 5-phosphate <=> 5-Phospho-alpha-D-ribose 1-diphosphate. ATP + D-Ribose 5-phosphate <=> AMP + 5-Phospho-alpha-D-ribose 1-diphosphate (R01049, EC 2.7.6.1). Catalysed by ribose-phosphate pyrophosphokinase: LH044_09200.
D-Fructose 6-phosphate <=> D-Fructose 1,6-bisphosphate. Diphosphate + D-Fructose 6-phosphate <=> Orthophosphate + D-Fructose 1,6-bisphosphate (R00764, EC 2.7.1.90). Catalysed by ATP-dependent phosphofructokinase / diphosphate-dependent phosphofructokinase: LH044_00055.
D-Fructose 1,6-bisphosphate => D-Fructose 6-phosphate. D-Fructose 1,6-bisphosphate + H2O <=> D-Fructose 6-phosphate + Orthophosphate (R00762, EC 3.1.3.11). Catalysed by fructose-1,6-bisphosphatase II: glpX (LH044_06400).
alpha-D-Glucose 6-phosphate <=> beta-D-Fructose 6-phosphate (R02740, EC 5.3.1.9). Catalysed by glucose-6-phosphate isomerase: pgi; glucose/mannose-6-phosphate isomerase: LH044_20095.
D-Gluconic acid => 6-Phospho-D-gluconate. ATP + D-Gluconic acid <=> ADP + 6-Phospho-D-gluconate (R01737, EC 2.7.1.12). Catalysed by gluconokinase: LH044_17425.
D-Gluconic acid => 2-Keto-D-gluconic acid. D-Gluconic acid + FAD <=> 2-Keto-D-gluconic acid + FADH2 (R01741, EC 1.1.99.3). Catalysed by gluconate 2-dehydrogenase gamma chain: LH044_17205.
D-Glucono-1,5-lactone => D-Gluconic acid. D-Glucono-1,5-lactone + H2O <=> D-Gluconic acid (R01519, EC 3.1.1.17). Catalysed by gluconolactonase: LH044_04625.
2-Deoxy-D-ribose 5-phosphate <=> D-Glyceraldehyde 3-phosphate. 2-Deoxy-D-ribose 5-phosphate <=> D-Glyceraldehyde 3-phosphate + Acetaldehyde (R01066, EC 4.1.2.4). Catalysed by deoxyribose-phosphate aldolase: deoC (LH044_09285).

Compounds on the reference map, across all species:
Pyruvate; D-Glucose; D-Fructose 6-phosphate; D-Ribose 5-phosphate; D-Glyceraldehyde 3-phosphate; 5-Phospho-alpha-D-ribose 1-diphosphate; D-Ribose; 3-Phospho-D-glycerate; D-Glucono-1,5-lactone; D-Ribulose 5-phosphate; 2-Dehydro-3-deoxy-D-gluconate; beta-D-Glucose; D-Xylulose 5-phosphate; D-Gluconic acid; D-Glycerate; D-Erythrose 4-phosphate; 6-Phospho-D-gluconate; D-Fructose 1,6-bisphosphate; D-Glyceraldehyde; alpha-D-Ribose 1-phosphate; 2-Phospho-D-glycerate; alpha-D-Glucose 6-phosphate; 2-Deoxy-D-ribose 1-phosphate; 2-Deoxy-D-ribose 5-phosphate; D-Ribose 1,5-bisphosphate; beta-D-Glucose 6-phosphate; D-Ribulose 1,5-bisphosphate; 6-Phospho-2-dehydro-D-gluconate; D-Glucono-1,5-lactone 6-phosphate; Deoxyribose; Sedoheptulose; 2-Amino-2-deoxy-D-gluconate; 2-Dehydro-3-deoxy-6-phospho-D-gluconate; Sedoheptulose 7-phosphate; D-arabino-Hex-3-ulose 6-phosphate; 2-Keto-D-gluconic acid; D-Glucosaminate-6-phosphate

Name of this pathway: Pentose phosphate pathway - Dermatobacter hominis
KEGG pathway dhi00030
Class: Metabolism > Carbohydrate metabolism

The pentose phosphate pathway is a process of glucose turnover that produces NADPH as reducing equivalents and pentoses as essential parts of nucleotides. There are two different phases in the pathway. One is irreversible oxidative phase in which glucose-6P is converted to ribulose-5P by oxidative decarboxylation, and NADPH is generated. The other is reversible non-oxidative phase in which phosphorylated sugars are interconverted to generate xylulose-5P, ribulose-5P, and ribose-5P. Phosphoribosyl pyrophosphate (PRPP) formed from ribose-5P is an activated compound used in the biosynthesis of histidine and purine/pyrimidine nucleotides. This pathway map also shows the Entner-Doudoroff pathway where 6-P-gluconate is dehydrated and then cleaved into pyruvate and glyceraldehyde-3P.

Modules complete in this genome:
Pentose phosphate pathway (Pentose phosphate cycle) (M00004)
PRPP biosynthesis, ribose-5P => PRPP (M00005)
Pentose phosphate pathway, oxidative phase, glucose-6P => ribulose-5P (M00006)
Pentose phosphate pathway, non-oxidative phase, fructose-6P => ribose-5P (M00007)

Related pathways:
Glycolysis / Gluconeogenesis; Pentose and glucuronate interconversions; Galactose metabolism; Purine metabolism; Pyrimidine metabolism; Histidine metabolism; Glyoxylate and dicarboxylate metabolism; Vitamin B6 metabolism
